# leukotriene C4 synthase deficiency pathway

Organism: Chlorocebus sabaeus
Source: Rat Genome Database Pathway Ontology annotations
Evidence codes: ISO sequence orthology

An autosomal recessive condition resulting from alteration in leukotriene C4 synthesis due to defects in the LTC4 synthase gene.

Genes annotated directly: ISO from SMPDB (27):
- CYP2B6 (cytochrome P450 family 2 subfamily B member 6)
- PRXL2B (peroxiredoxin like 2B)
- LTA4H (leukotriene A4 hydrolase)
- PLA2G4B (phospholipase A2 group IVB)
- LOC103218526 (carbonyl reductase [NADPH] 1)
- CYP2U1 (cytochrome P450 family 2 subfamily U member 1)
- ALOX15 (arachidonate 15-lipoxygenase)
- CYP2C8 (cytochrome P450 family 2 subfamily C member 8)
- ALOX15B (arachidonate 15-lipoxygenase type B)
- CYP2E1 (cytochrome P450 family 2 subfamily E member 1)
- ALOX5 (arachidonate 5-lipoxygenase)
- GPX1 (glutathione peroxidase 1)
- TBXAS1 (thromboxane A synthase 1)
- GGT1 (gamma-glutamyltransferase 1)
- PTGIS (prostaglandin I2 synthase)
- AKR1C3 (aldo-keto reductase family 1 member C3)
- EPHX2 (epoxide hydrolase 2)
- PTGDS (prostaglandin D2 synthase)
- ALOX12 (arachidonate 12-lipoxygenase, 12S type)
- CYP4F8 (cytochrome P450 family 4 subfamily F member 8)
- PTGES (prostaglandin E synthase)
- PTGS2 (prostaglandin-endoperoxide synthase 2)
- ALOX12B (arachidonate 12-lipoxygenase, 12R type)
- LTC4S (leukotriene C4 synthase)
- CYP4F3 (cytochrome P450 family 4 subfamily F member 3)
- CYP2J2 (cytochrome P450 family 2 subfamily J member 2)
- PTGS1 (prostaglandin-endoperoxide synthase 1)

Identifier: PW:0002491
Synonyms: LTC4 synthase deficiency pathway
Parent terms: is a inborn error of metabolism pathway
